D-alanine biosynthesis in Puniceicoccus vermicola

Class: Amino-acid biosynthesis. Proteins placed by automatic annotation (unreviewed entries).

Sub-pathway: D-alanine from L-alanine
Step 1 of 1: alanine racemase (EC 5.1.1.1). Genes: alr (H5P30_15165, A0A7X1B055)
  L-alanine = D-alanine [RHEA:20249]
